Organism: Talaromyces islandicus. Proteins placed by automatic annotation (unreviewed entries).

Sub-pathway: protein N(6)-(lipoyl)lysine from octanoyl-[acyl-carrier-protein]
Step 1 of 2: lipoyl(octanoyl) transferase (EC 2.3.1.181). Genes: PISL3812_00257 (A0A0U1LKQ0)
  octanoyl-[ACP] + L-lysyl-[protein] = N(6)-octanoyl-L-lysyl-[protein] + holo-[ACP] + H(+) [RHEA:17665]
Step 2 of 2: lipoyl synthase (EC 2.8.1.8). Genes: PISL3812_00271 (A0A0U1LIU3)
  [[Fe-S] cluster scaffold protein carrying a second [4Fe-4S](2+) cluster] + N(6)-octanoyl-L-lysyl-[protein] + 2 oxidized [2Fe-2S]-[ferredoxin] + 2 S-adenosyl-L-methionine + 4 H(+) = [[Fe-S] cluster scaffold protein] + N(6)-[(R)-dihydrolipoyl]-L-lysyl-[protein] + 4 Fe(3+) + 2 hydrogen sulfide + 2 5'-deoxyadenosine + 2 L-methionine + 2 reduced [2Fe-2S]-[ferredoxin] [RHEA:16585]

Pathway: protein lipoylation via endogenous pathway (protein modification) in Talaromyces islandicus.
